oleate biosynthesis I (plants)

Organism: Amaranthus hypochondriacus
Source: AhypochondriacusCyc enzyme list, placed on PMN pathways by enzyme name (computationally predicted pathway/genome database)

Identifier: PWY-5147
Synonyms: stearoyl-ACP desaturation pathway
Pathway class: Oleate Biosynthesis
Part of: superpathway of fatty acid biosynthesis II (plant)
Linked pathways: a stearoyl-[acp] -> stearate biosynthesis II (bacteria and plants)
Evidence in the reference record: computational

Summary (from the reference record of this pathway):
In most plants, the primary products of the fatty acid biosynthesis pathway (fatty acid elongation -- saturated) are palmitoyl-ACP (16:0-ACP) and stearoyl-ACP (18:0-ACP) which give rise to the two commonly found saturated fatty acids palmitate (16:0) and stearate (18:0) respectively. In addition to saturated fatty acids, plants also produce a large amount of unsaturated fatty acids such as 16:1, 16:2, 16:3, 18:1, 18:2, and 18:3. Stearoyl-ACP desaturase (a delta9 desaturase) is ubiquitous to plants. It introduces the first double bond to stearoyl-ACP in generating oleoyl-ACP (18:1-ACP) which gives rise to oleate (18:1), the most common mono-unsaturated fatty acid. After free oleate and palmitate have been incorporated into lipids, additional double bounds are inserted to give rise to 16:1, 16:2, 16:3, 18:2, and 18:3 unsaturated fatty acids (glycolipid desaturation, phospholipid desaturation).

Steps:
1. a stearoyl-[acp] + 2 reduced ferredoxin [iron-sulfur] cluster + dioxygen + 2 H+ => an oleoyl-[acp] + 2 oxidized ferredoxin [iron-sulfur] cluster + 2 H2O (EC 1.14.19.2; RXN-7903)
   enzyme: stearoyl-[acyl-carrier-protein] 9-desaturase, encoded by AH011115, AH007475, AH020041
2. an oleoyl-[acp] + H2O => a soluble [acyl-carrier protein] + oleate + H+ (EC 3.1.2.14; 3.1.2.14-RXN)
   enzyme: Oleoyl-[acyl-carrier-protein] hydrolase, encoded by AH013299, AH013109, AH022139, AH014156, AH020817, AH017254
3. oleate + coenzyme A + ATP => oleoyl-CoA + AMP + diphosphate (EC 6.2.1.3; RXN-9644)
   enzyme: acyl-CoA synthetase, encoded by AH000118, AH001862, AH018086, AH017664, AH011319, AH007557, AH009570, AH008872, AH002724

Genes (18): AH011115, AH007475, AH020041, AH013299, AH013109, AH022139, AH014156, AH020817, AH017254, AH000118, AH001862, AH018086, AH017664, AH011319, AH007557, AH009570, AH008872, AH002724
